Organism: Brevibacillus gelatini. Proteins placed by automatic annotation (unreviewed entries).

Sub-pathway: D-alanine from L-alanine
Step 1 of 1: alanine racemase (EC 5.1.1.1). Genes: alr (EDM57_14520, A0A3M8AWV4)
  L-alanine = D-alanine [RHEA:20249]

Pathway: D-alanine biosynthesis (amino-acid biosynthesis) in Brevibacillus gelatini.
